A KEGG organism pathway
Organism: Caldichromatium japonicum (Prokaryotes > Bacteria > other Gammaproteobacteria > Caldichromatium)
The steps and any description are KEGG's general ones. This genome's genes are matched to them by orthology.

## Reaction sequence 1
1. UDP-glucose => UDP-glucuronate. UDP-glucose + H2O + 2 NAD+ <=> UDP-glucuronate + 2 NADH + 2 H+ (R00286, EC 1.1.1.22). Catalysed by UDPglucose 6-dehydrogenase: GWK36_03405.
2. UDP-glucuronate <=> UDP-D-galacturonate (R01385, EC 5.1.3.6). Catalysed by UDP-glucuronate 4-epimerase: GWK36_09935.

The pathway described above: Ascorbate and aldarate metabolism - Caldichromatium japonicum
KEGG pathway cjap00053
Class: Metabolism > Carbohydrate metabolism

## Modules complete in this genome
  UDP-GlcA/GalA biosynthesis, UDP-Glc => UDP-GlcA => UDP-GalA (M00999)
